AMP biosynthesis via salvage pathway in Stachybotrys elegans

Class: Purine metabolism. Proteins placed by automatic annotation (unreviewed entries).

Sub-pathway: AMP from adenine
Step 1 of 1: adenine phosphoribosyltransferase (EC 2.4.2.7). Genes: B0I35DRAFT_352816 (A0A8K0SNN7)
  AMP + diphosphate = 5-phospho-alpha-D-ribose 1-diphosphate + adenine [RHEA:16609]

Sub-pathway: AMP from adenosine
Step 1 of 1: adenosine kinase (EC 2.7.1.20). Genes: B0I35DRAFT_345504 (A0A8K0T2X5)
  adenosine + ATP = AMP + ADP + H(+) [RHEA:20824]
